Coenzyme metabolism > FMN/FAD biosynthesis > monofunctional GTP cyclohydrolase II (RibA)
Oryza sativa ssp. indica, MapMan bin assignment (PLAZA 5.0)

Identifier: 7.10.2
Parent bin: Coenzyme metabolism > FMN/FAD biosynthesis

Genes assigned to this bin (1):
- OsR498G0510990000.01
